Protein modification > phosphorylation > CMGC protein kinase superfamily > CDK protein kinase families > protein kinase (CDKD/CDK7)
Amborella trichopoda, MapMan bin assignment (PLAZA 5.0)

Identifier: 18.4.3.1.4
Parent bin: Protein modification > phosphorylation > CMGC protein kinase superfamily > CDK protein kinase families

Genes assigned to this bin (1):
- ATR0706G221
